Tetrahydrofolate interconversion in Bacteroides fragilis NCTC 9343

Class: One-carbon metabolism. Proteins placed by automatic annotation (unreviewed entries).

Member: methylenetetrahydrofolate reductase (NADH) (EC 1.5.1.54); methylenetetrahydrofolate reductase [NAD(P)H] (EC 1.5.1.20). Genes: BF9343_3804 (Q5L8K2)
  (6S)-5-methyl-5,6,7,8-tetrahydrofolate + NAD(+) = (6R)-5,10-methylene-5,6,7,8-tetrahydrofolate + NADH + H(+) [RHEA:19821]
